Atrazine degradation - Pseudocercospora fijiensis
KEGG pathway pfj00791
Organism: Pseudocercospora fijiensis (Eukaryotes > Fungi > Ascomycetes > Dothideomycetes)
The steps and any description are KEGG's general ones. This genome's genes are matched to them by orthology.
Class: Metabolism > Xenobiotics biodegradation and metabolism

Reactions
* Urea => CO2. Urea + H2O <=> CO2 + 2 Ammonia (R00131, EC 3.5.1.5). Catalysed by urease: MYCFIDRAFT_89342.
* Urea => Urea-1-carboxylate. ATP + Urea + HCO3- <=> ADP + Orthophosphate + Urea-1-carboxylate (R00774, EC 6.3.4.6). Catalysed by urea/guanidine carboxylase: MYCFIDRAFT_41182.
* Urea => HCO3-. Urea + 2 H2O <=> HCO3- + 2 Ammonia (R13420, EC 3.5.1.5). Catalysed by urease: MYCFIDRAFT_89342.
* ATP + Guanidine + HCO3- <=> ADP + Orthophosphate + Carboxyguanidine (R13626, EC 6.3.4.26). Catalysed by urea/guanidine carboxylase: MYCFIDRAFT_41182.
